A KEGG organism pathway
Organism: Myxococcus stipitatus (Prokaryotes > Bacteria > Myxococcota > Myxococcus)
The steps and any description are KEGG's general ones. This genome's genes are matched to them by orthology.
Only part of this genome's gene assignments is listed here.

[Reaction sequence 1]
1. ADP => dADP. dADP + Thioredoxin disulfide + H2O <=> Thioredoxin + ADP (R02017, EC 1.17.4.1). Catalysed by ribonucleoside-diphosphate reductase alpha chain: MYSTI_03397, MYSTI_05549; ribonucleoside-diphosphate reductase beta chain: MYSTI_05550.
2. dADP <=> dATP. ATP + dADP <=> ADP + dATP (R01137, EC 2.7.4.6). Catalysed by nucleoside-diphosphate kinase: MYSTI_04430.
3. New starting compound: GDP => dGDP. dGDP + Thioredoxin disulfide + H2O <=> GDP + Thioredoxin (R02019, EC 1.17.4.1). Catalysed by ribonucleoside-diphosphate reductase alpha chain: MYSTI_03397, MYSTI_05549; ribonucleoside-diphosphate reductase beta chain: MYSTI_05550.
4. dGDP <=> dGTP. ATP + dGDP <=> ADP + dGTP (R01857, EC 2.7.4.6). Catalysed by nucleoside-diphosphate kinase: MYSTI_04430.
5. New starting compound: CDP => dCDP. dCDP + Thioredoxin disulfide + H2O <=> Thioredoxin + CDP (R02024, EC 1.17.4.1). Catalysed by ribonucleoside-diphosphate reductase alpha chain: MYSTI_03397, MYSTI_05549; ribonucleoside-diphosphate reductase beta chain: MYSTI_05550.
6. dCDP => dCTP. ATP + dCDP <=> ADP + dCTP (R02326, EC 2.7.4.6). Catalysed by nucleoside-diphosphate kinase: MYSTI_04430.
7. New starting compound: UDP => dUDP. dUDP + Thioredoxin disulfide + H2O <=> Thioredoxin + UDP (R02018, EC 1.17.4.1). Catalysed by ribonucleoside-diphosphate reductase alpha chain: MYSTI_03397, MYSTI_05549; ribonucleoside-diphosphate reductase beta chain: MYSTI_05550.
8. dUDP => dUTP. ATP + dUDP <=> ADP + dUTP (R02331, EC 2.7.4.6). Catalysed by nucleoside-diphosphate kinase: MYSTI_04430.

[Reaction sequence 2 (genes listed for only part of it)]
1. IMP => Xanthosine 5'-phosphate. Reaction R01130.
2. Xanthosine 5'-phosphate => GMP. ATP + Xanthosine 5'-phosphate + Ammonia <=> AMP + Diphosphate + GMP (R01230, EC 6.3.5.2). Catalysed by GMP synthase (glutamine-hydrolysing): MYSTI_04084, MYSTI_04144. Alternatively: ATP + Xanthosine 5'-phosphate + L-Glutamine + H2O <=> AMP + Diphosphate + GMP + L-Glutamate (R01231, EC 6.3.5.2). Catalysed by GMP synthase (glutamine-hydrolysing): MYSTI_04084, MYSTI_04144.
3. GMP <=> GDP. ATP + GMP <=> ADP + GDP (R00332, EC 2.7.4.8). Catalysed by guanylate kinase: MYSTI_05162.
4. GDP <=> GTP. ATP + GDP <=> ADP + GTP (R00330, EC 2.7.4.6). Catalysed by nucleoside-diphosphate kinase: MYSTI_04430.

[Reaction sequence 3 (genes listed for only part of it)]
1. AMP => IMP. Reaction R00181.
2. IMP => Inosine. IMP + H2O <=> Inosine + Orthophosphate (R01126, EC 3.1.3.5). Catalysed by 5'-nucleotidase / UDP-sugar diphosphatase: MYSTI_04866.
3. From the substrate of step 1: AMP => Adenosine. AMP + H2O <=> Adenosine + Orthophosphate (R00183, EC 3.1.3.5). Catalysed by 5'-nucleotidase / UDP-sugar diphosphatase: MYSTI_04866.
4. Adenosine => Inosine. Adenosine + H2O <=> Inosine + Ammonia (R01560, EC 3.5.4.4). Catalysed by purine-nucleoside/S-methyl-5'-thioadenosine phosphorylase / adenosine deaminase: MYSTI_03457.
5. Inosine <=> Hypoxanthine. Inosine + Orthophosphate <=> Hypoxanthine + alpha-D-Ribose 1-phosphate (R01863, EC 2.4.2.1). Catalysed by purine-nucleoside/S-methyl-5'-thioadenosine phosphorylase / adenosine deaminase: MYSTI_03457.
6. Hypoxanthine => Xanthine. Reaction R01768 or R01769.
7. Xanthine => Urate. Reaction R02103 or R02107.

[Reaction sequence 4 (genes listed for only part of it)]
1. GMP => Guanosine. GMP + H2O <=> Guanosine + Orthophosphate (R01227, EC 3.1.3.5). Catalysed by 5'-nucleotidase / UDP-sugar diphosphatase: MYSTI_04866.
2. Guanosine <=> Guanine. Guanosine + Orthophosphate <=> Guanine + alpha-D-Ribose 1-phosphate (R02147, EC 2.4.2.1). Catalysed by purine-nucleoside/S-methyl-5'-thioadenosine phosphorylase / adenosine deaminase: MYSTI_03457.
3. Guanine => Xanthine. Reaction R01676.
4. Xanthine => Urate. Reaction R02103 or R02107.

[Further reactions]
* ADP <=> ATP. ATP + NDP <=> ADP + Nucleoside triphosphate (R00331, EC 2.7.4.6). Catalysed by nucleoside-diphosphate kinase: MYSTI_04430.
* D-Ribose 5-phosphate => 5-Phospho-alpha-D-ribose 1-diphosphate. ATP + D-Ribose 5-phosphate <=> AMP + 5-Phospho-alpha-D-ribose 1-diphosphate (R01049, EC 2.7.6.1). Catalysed by ribose-phosphate pyrophosphokinase: MYSTI_05561, MYSTI_07749.
* dAMP <=> Deoxyadenosine. dAMP + H2O <=> Deoxyadenosine + Orthophosphate (R02088, EC 3.1.3.5). Catalysed by 5'-nucleotidase / UDP-sugar diphosphatase: MYSTI_04866.
* Adenosine <=> Adenine. Adenosine + Orthophosphate <=> Adenine + alpha-D-Ribose 1-phosphate (R01561, EC 2.4.2.1). Catalysed by purine-nucleoside/S-methyl-5'-thioadenosine phosphorylase / adenosine deaminase: MYSTI_03457.
* Xanthosine 5'-phosphate => Xanthosine. Xanthosine 5'-phosphate + H2O <=> Xanthosine + Orthophosphate (R02719, EC 3.1.3.5). Catalysed by 5'-nucleotidase / UDP-sugar diphosphatase: MYSTI_04866.
* ATP => 3',5'-Cyclic AMP. ATP <=> 3',5'-Cyclic AMP + Diphosphate (R00089, EC 4.6.1.1). Catalysed by adenylate cyclase: MYSTI_00083, MYSTI_00881.
* 3',5'-Cyclic AMP => AMP. 3',5'-Cyclic AMP + H2O <=> AMP (R00191, EC 3.1.4.53). Catalysed by 3',5'-cyclic-AMP phosphodiesterase: MYSTI_00265.
* dGMP <=> Deoxyguanosine. dGMP + H2O <=> Deoxyguanosine + Orthophosphate (R01968, EC 3.1.3.5). Catalysed by 5'-nucleotidase / UDP-sugar diphosphatase: MYSTI_04866.
* dGMP <=> dGDP. ATP + dGMP <=> ADP + dGDP (R02090, EC 2.7.4.8). Catalysed by guanylate kinase: MYSTI_05162.
* dZMP => dZDP. dZMP + ATP <=> dZDP + ADP (R12852, EC 2.7.4.8). Catalysed by guanylate kinase: MYSTI_05162.
* dZDP => dZTP. dZDP + ATP <=> dZTP + ADP (R12853, EC 2.7.4.6). Catalysed by nucleoside-diphosphate kinase: MYSTI_04430.
* GTP => 3',5'-Cyclic GMP. GTP <=> 3',5'-Cyclic GMP + Diphosphate (R00434, EC 4.6.1.1). Catalysed by adenylate cyclase: MYSTI_00083, MYSTI_00881.
* IDP <=> ITP. ATP + IDP <=> ADP + ITP (R00722, EC 2.7.4.6). Catalysed by nucleoside-diphosphate kinase: MYSTI_04430.
* alpha-D-Ribose 1-phosphate <=> D-Ribose 5-phosphate (R01057, EC 5.4.2.2). Catalysed by phosphoglucomutase: MYSTI_05377; phosphomannomutase / phosphoglucomutase: MYSTI_07120.
* dIDP <=> dITP. ATP + dIDP <=> ADP + dITP (R03530, EC 2.7.4.6). Catalysed by nucleoside-diphosphate kinase: MYSTI_04430.
* Sulfate => Adenylyl sulfate. ATP + Sulfate <=> Diphosphate + Adenylyl sulfate (R00529, EC 2.7.7.4). Catalysed by sulfate adenylyltransferase subunit 1: MYSTI_02682, MYSTI_04481; sulfate adenylyltransferase subunit 2: MYSTI_04482.

Name of this pathway: Purine metabolism - Myxococcus stipitatus
KEGG pathway msd00230
Class: Metabolism > Nucleotide metabolism

[Modules complete in this genome]
* Adenine ribonucleotide biosynthesis, IMP => ADP,ATP (M00049)
* Deoxyribonucleotide biosynthesis, ADP/GDP/CDP/UDP => dATP/dGTP/dCTP/dUTP (M00053)
* PRPP biosynthesis, ribose-5P => PRPP (M00005)
